Acetyl-CoA biosynthesis in Buchnera aphidicola (Schlechtendalia chinensis)

Class: Metabolic intermediate biosynthesis. Proteins placed by automatic annotation (unreviewed entries).

Sub-pathway: acetyl-CoA from acetate
Step 2 of 2: phosphate acetyltransferase (EC 2.3.1.8). Genes: XW81_00835 (A0A172WDC2)
  acetyl-CoA + phosphate = acetyl phosphate + CoA [RHEA:19521]
